A KEGG organism pathway
Organism: Streptomyces nigrescens (Prokaryotes > Bacteria > Actinomycetota > Streptomyces)
The steps and any description are KEGG's general ones. This genome's genes are matched to them by orthology.

[Reactions]
L-Glutamate => gamma-L-Glutamyl-L-cysteine. ATP + L-Glutamate + L-Cysteine <=> ADP + Orthophosphate + gamma-L-Glutamyl-L-cysteine (R00894, EC 6.3.2.2). Catalysed by glutamate---cysteine ligase: egtA (HEK616_44620); glutamate---cysteine ligase / carboxylate-amine ligase: HEK616_76400.
5-Oxoproline => L-Glutamate. ATP + 5-Oxoproline + 2 H2O <=> ADP + Orthophosphate + L-Glutamate (R00251, EC 3.5.2.9). Catalysed by 5-oxoprolinase (ATP-hydrolysing): oplA (HEK616_23420); 5-oxoprolinase (ATP-hydrolysing) subunit A: HEK616_23460.
Glutathione => Glutathione disulfide. Hydrogen peroxide + 2 Glutathione <=> Glutathione disulfide + 2 H2O (R00274, EC 1.11.1.9). Catalysed by glutathione peroxidase: HEK616_24360.
Glutathione => Cys-Gly + L-Glutamate. Glutathione + H2O <=> Cys-Gly + L-Glutamate (R00494, EC 3.4.19.13). Catalysed by gamma-glutamyltranspeptidase / glutathione hydrolase: HEK616_27120, HEK616_47690.
Cys-Gly => Glycine + L-Cysteine. Cys-Gly + H2O <=> L-Cysteine + Glycine (R00899, EC 3.4.11.1, 3.4.11.2). Catalysed by leucyl aminopeptidase: pepA (HEK616_13120); aminopeptidase N: HEK616_07540, HEK616_07590, HEK616_14960.
Glutathione + L-Amino acid => (5-L-Glutamyl)-L-amino acid + Cys-Gly. Glutathione + L-Amino acid <=> Cys-Gly + (5-L-Glutamyl)-L-amino acid (R01262, EC 2.3.2.2). Catalysed by gamma-glutamyltranspeptidase / glutathione hydrolase: HEK616_27120, HEK616_47690.
R-S-Glutathione => R-S-Cysteinylglycine + L-Glutamate. R-S-Glutathione + H2O <=> R-S-Cysteinylglycine + L-Glutamate (R03916, EC 2.3.2.2). Catalysed by gamma-glutamyltranspeptidase / glutathione hydrolase: HEK616_27120, HEK616_47690.
R-S-Cysteinylglycine => S-Substituted L-cysteine + Glycine. R-S-Cysteinylglycine + H2O <=> S-Substituted L-cysteine + Glycine (R04951, EC 3.4.11.1, 3.4.11.2). Catalysed by leucyl aminopeptidase: pepA; aminopeptidase N: HEK616_07540, HEK616_07590, HEK616_14960.
NADP+ => NADPH. Isocitrate + NADP+ <=> 2-Oxoglutarate + CO2 + NADPH + H+ (R00267, EC 1.1.1.42). Catalysed by isocitrate dehydrogenase: HEK616_21470.
NADP+ => NADPH. 6-Phospho-D-gluconate + NADP+ <=> D-Ribulose 5-phosphate + CO2 + NADPH + H+ (R01528, EC 1.1.1.44). Catalysed by 6-phosphogluconate dehydrogenase: HEK616_69710, gnd (HEK616_36930).
NADP+ => NADPH. beta-D-Glucose 6-phosphate + NADP+ <=> D-Glucono-1,5-lactone 6-phosphate + NADPH + H+ (R02736, EC 1.1.1.363, 1.1.1.49). Catalysed by glucose-6-phosphate 1-dehydrogenase: zwf (HEK616_15690).
Putrescine => Spermidine. S-Adenosylmethioninamine + Putrescine <=> 5'-Methylthioadenosine + Spermidine (R01920, EC 2.5.1.16). Catalysed by spermidine synthase: speE2 (HEK616_71770).
Cadaverine => Aminopropylcadaverine. S-Adenosylmethioninamine + Cadaverine <=> 5'-Methylthioadenosine + Aminopropylcadaverine (R08359, EC 2.5.1.16). Catalysed by spermidine synthase: speE2.

[Compounds on the reference map, across all species]
NADPH; NADP+; Acetyl-CoA; L-Glutamate; Glycine; Glutathione; Ascorbate; L-Ornithine; L-Cysteine; Glutathione disulfide; Putrescine; L-Amino acid; Spermidine; gamma-L-Glutamyl-L-cysteine; Spermine; RX; Cys-Gly; Cadaverine; 5-Oxoproline; Trypanothione; R-S-Glutathione; Trypanothione disulfide; Bis-gamma-glutamylcystine; (5-L-Glutamyl)-L-amino acid; Dehydroascorbate; S-Substituted L-cysteine; S-Substituted N-acetyl-L-cysteine; R-S-Cysteinylglycine; Glutathionylspermidine; Glutathionylspermine; Bis(glutathionyl)spermine; Bis(glutathionyl)spermine disulfide; Aminopropylcadaverine; Glutathionylaminopropylcadaverine; Homotrypanothione; Homotrypanothione disulfide; Tryparedoxin; Tryparedoxin disulfide

The pathway described above: Glutathione metabolism - Streptomyces nigrescens
KEGG pathway snig00480
Class: Metabolism > Metabolism of other amino acids

[Related pathways]
Arginine biosynthesis; Alanine, aspartate and glutamate metabolism; Cysteine and methionine metabolism; Taurine and hypotaurine metabolism; Cyanoamino acid metabolism
